Organism: Mus musculus
Source: Rat Genome Database disease ontology annotations
Evidence codes: ISO sequence orthology

Genes annotated directly (1):
- Fzr1 (fizzy and cell division cycle 20 related 1): ISO from OMIM; ISO from ClinVar PMID:25741868

Disease: developmental and epileptic encephalopathy 109
A developmental and epileptic encephalopathy characterized by onset of various types of seizures in the first months or years of life that has material basis in heterozygous mutation in the FZR1 gene on chromosome 19p13.
Identifier: DOID:0070378
Synonyms: DEE109; FZR1-RELATED CONDITION
Parent terms: is a autosomal dominant disease; is a developmental and epileptic encephalopathy
